# Amino acid metabolism > degradation > branched-chain amino acid > acyl-CoA dehydrogenase oxidation > ETF electron transfer flavoprotein heterodimer

Organism: Actinidia chinensis
Source: MapMan bin assignment (PLAZA 5.0)

Amino acid metabolism > degradation > branched-chain amino acid > acyl-CoA dehydrogenase oxidation > ETF electron transfer flavoprotein heterodimer > subunit alpha (1):
- Actinidia09928

Amino acid metabolism > degradation > branched-chain amino acid > acyl-CoA dehydrogenase oxidation > ETF electron transfer flavoprotein heterodimer > subunit beta (1):
- Actinidia39894

Identifier: 4.2.7.8.1
Parent bin: Amino acid metabolism > degradation > branched-chain amino acid > acyl-CoA dehydrogenase oxidation
Child terms with annotated genes: Amino acid metabolism > degradation > branched-chain amino acid > acyl-CoA dehydrogenase oxidation > ETF electron transfer flavoprotein heterodimer > subunit alpha (1); Amino acid metabolism > degradation > branched-chain amino acid > acyl-CoA dehydrogenase oxidation > ETF electron transfer flavoprotein heterodimer > subunit beta (1)
